EMBL GEMs Pricia antarctica DSM 23421: genome-scale metabolic model of Pricia antarctica DSM 23421
Built automatically with CarveMe from the RefSeq genome (Machado et al. 2018, PMID 30192979).

The model has 1622 reactions, 1171 metabolites and 728 genes. Metabolites by compartment: cytosol 835, periplasm 193, extracellular space 143.
The model file names no subsystems; reactions are grouped by the subsystem or pathway that their identifiers have in BiGG, VMH, KEGG or MetaCyc, so a group may be only a fragment of its pathway.

Subsystems (reactions, genes):
- Exchange and demand reactions: 142, 0
- Glycerophospholipid metabolism: 119, 15
- Cell Envelope Biosynthesis: 117, 44
- Cofactor and Prosthetic Group Biosynthesis: 114, 93
- Alternate Carbon Metabolism: 96, 87
- Nucleotide Salvage Pathway: 95, 49
- Transport, Inner Membrane: 89, 29
- Lipopolysaccharide Biosynthesis / Recycling: 79, 30
- Transport, Outer Membrane Porin: 58, 3
- Transport: 56, 33
- Membrane Lipid Metabolism: 49, 29
- Transport, extracellular: 35, 22
- Murein Recycling: 30, 15
- Inorganic Ion Transport and Metabolism: 29, 17
- Arginine and proline metabolism: 27, 30
- Glycolysis / Gluconeogenesis: 23, 35
- Purine and Pyrimidine Biosynthesis: 22, 24
- Tyrosine, Tryptophan, and Phenylalanine Metabolism: 22, 22
- Reactions with no subsystem: 20, 18
- Methionine Metabolism: 19, 14
- Transport, Outer Membrane: 18, 6
- Valine, leucine, and isoleucine metabolism: 17, 17
- Lysine metabolism: 16, 12
- Histidine metabolism: 14, 15
- Folate Metabolism: 13, 10
- Threonine and Lysine Metabolism: 13, 17
- Oxidative Phosphorylation: 13, 17
- Cysteine Metabolism: 12, 19
- Citric Acid Cycle: 11, 17
- Amino acids and related molecules: 11, 7
- Pentose phosphate pathway: 11, 14
- PHAs Metabolism: 10, 2
- Murein Biosynthesis: 10, 5
- Glycine and Serine Metabolism: 8, 12
- Lipids: 7, 7
- Alanine and Aspartate Metabolism: 7, 12
- Tyrosine metabolism: 6, 5
- Nitrogen metabolism: 6, 4
- Carbohydrates and related molecules: 6, 5
- Aromatic Compounds Degradation, B Ketoadipate pathway: 6, 2
- Glutamate metabolism: 6, 9
- 4 hydroxyphenylacetate catabolism: 5, 5
- Pyruvate metabolism: 5, 6
- Vitamins and Cofactor Biosynthesis: 5, 4
- Anaplerotic Reactions: 5, 6
- NAD Metabolism: 5, 4
- Nucleotides and nucleic acids: 4, 3
- Lysine biosynthesis: 4, 3
- TCA cycle: 4, 4
- Amino Acid Metabolism: 4, 2
- Pyrimidine metabolism: 4, 3
- Valine, leucine and isoleucine degradation: 4, 2
- Glyoxylate and dicarboxylate metabolism: 4, 3
- Xylan Metabolism: 4, 2
- Nucleotide Metabolism: 3, 3
- Other Amino Acid Metabolism: 3, 3
- Purine metabolism: 3, 3
- Sterol Biosynthesis: 3, 1
- Fructose and mannose metabolism: 3, 5
- Central Metabolism: 3, 9
- Glycine, serine, alanine, and threonine metabolism: 3, 2
- Glyoxylate Metabolism: 3, 2
- Methylglyoxal Metabolism: 3, 2
- Fatty acid synthesis: 3, 2
- Fatty Acid Degradation: 2, 3
- Nucleotides: 2, 3
- Glycerolipid metabolism: 2, 5
- Redox Metabolism: 2, 2
- Sulfur metabolism: 2, 1
- Glycine, serine and threonine metabolism: 2, 1
- Alternate Carbon and Nitrogen source, Amines and Polyamines Metabolism: 2, 2
- Butanoate metabolism: 2, 3
- cyanophycin metabolism: 2, 2
- Membrane bioenergetics: 2, 2
- Folate biosynthesis: 2, 2
- Riboflavin metabolism: 2, 2
- Polyprenyl Metabolism: 2, 1
- Starch and sucrose metabolism: 2, 3
- Biomass and maintenance functions: 2, 3
- Gluconeogenesis: 2, 2
- Phenylalanine metabolism: 2, 1
- Respiration: 2, 2
- Pentose and glucuronate interconversions: 2, 1
- Ubiquinone and other terpenoid-quinone biosynthesis: 1, 1
- Urea cycle and metabolism of amino groups: 1, 1
- IMP Biosynthesis: 1, 2
- Tryptophan metabolism: 1, 1
- Phenylalanine, tyrosine and tryptophan biosynthesis: 1, 2
- Aromatic Compound degradation: 1, 1
- Other function: 1, 1
- Transport, ABC system: 1, 0
- Fatty acid activation: 1, 1
- Glycolysis: 1, 2
- Putative Transporters: 1, 0
- One carbon pool by folate: 1, 1
- Membrane Metabolism: 1, 0
- Terpenoid backbone biosynthesis: 1, 1
- Fatty acid elongation: 1, 2
- Respiratory chain: 1, 1
- Laminarine Metabolism: 1, 1
- 1 2 Propanediol Catabolism: 1, 0
- Nicotinate and nicotinamide metabolism: 1, 1
- Other: 1, 0
- Arabinogalactan biosynthesis: 1, 1
- Glutathione metabolism: 1, 0
- Aromatic Acid Breakdown: 1, 1
- Vitamin B6 metabolism: 1, 1
- Pyridoxine Metabolism: 1, 1
- Galactose metabolism: 1, 1
- Raffinose Metabolism: 1, 1
- Alternate Carbon source: 1, 1
- Secondary transporters: 1, 1
- Oxidoreduction of electron transfer metabolites: 1, 1
- SUCC transport: 1, 1
- Phosphate and sulfur: 1, 2
- Lipopolysaccharide biosynthesis: 1, 1
- Cofactor and Prosthetic Group Metabolism: 1, 3
- Aminosugar metabolism: 1, 1

Biomass reaction Biomass reaction: 0.000215957 10-Formyltetrahydrofolate + 0.497466 L-Alanine + 0.000215957 S-Adenosyl-L-methionine + 0.286451 L-Arginine + 0.233442 L-Asparagine + 0.233442 L-Aspartate + 52.4155 ATP + 0.00504062 Calcium + 0.00504062 Chloride + 0.000557809 Coenzyme A + 9.68419e-05 Co2+ + 0.129292 CTP + 0.000686609 Cu2+ + 0.0886878 L-Cysteine + 0.0253397 DATP + 0.0261638 DCTP + 0.0261638 DGTP + 0.0253397 DTTP + 0.000215957 Flavin adenine dinucleotide oxidized + 0.00650293 Fe2+ + 0.00756142 Fe3+ + 0.254849 L-Glutamine + 0.254849 L-Glutamate + 0.59329 Glycine + 0.208303 GTP + 47.0666 H2O + 0.0917461 L-Histidine + 0.281354 L-Isoleucine + 0.189029 Potassium + 0.436303 L-Leucine + 0.332324 L-Lysine + 0.148832 L-Methionine + 0.00840103 Magnesium + 0.000215957 5,10-Methylenetetrahydrofolate + 0.000669178 Mn2+ + 9.68419e-05 Menaquinol 8 + 0.00177318 Nicotinamide adenine dinucleotide + 0.000432883 Nicotinamide adenine dinucleotide phosphate + 0.179414 L-Phenylalanine + 0.214074 L-Proline + 0.000215957 Pyridoxal 5'-phosphate + 0.000215957 Riboflavin + 0.208977 L-Serine + 0.004201 Sulfate + 0.000215957 5,6,7,8-Tetrahydrofolate + 0.000215957 Thiamine diphosphate + 0.245675 L-Threonine + 0.0550478 L-Tryptophan + 0.133541 L-Tyrosine + 0.0968419 Undecaprenyl-diphospho-N-acetylmuramoyl-(N-acetylglucosamine)-L-ala-D-glu-meso-2,6-diaminopimeloyl-D-ala-D-ala + 0.139553 UTP + 0.409798 L-Valine + 0.000330231 Zinc => 52.2462 ADP + 52.2462 H+ + 52.242 Phosphate + 0.749462 Diphosphate